Pathway: Valine, leucine and isoleucine degradation - Arachidicoccus terrestris
KEGG pathway atee00280
Organism: Arachidicoccus terrestris (Prokaryotes > Bacteria > Bacteroidota > Arachidicoccus)
Derived from the reference map by orthology, which does not show that the pathway is active here.
Class: Metabolism > Amino acid metabolism

Reactions:
- L-Leucine <=> 4-Methyl-2-oxopentanoate. L-Leucine + 2-Oxoglutarate <=> 4-Methyl-2-oxopentanoate + L-Glutamate (R01090, EC 2.6.1.42). Catalysed by branched-chain amino acid aminotransferase: K9M52_15035.
- Enzyme N6-(dihydrolipoyl)lysine => Enzyme N6-(lipoyl)lysine. Enzyme N6-(dihydrolipoyl)lysine + NAD+ <=> Enzyme N6-(lipoyl)lysine + NADH + H+ (R07618, EC 1.8.1.4). Catalysed by dihydrolipoyl dehydrogenase: lpdA (K9M52_02240).
- 3-Methylcrotonyl-CoA => 3-Methylglutaconyl-CoA. ATP + 3-Methylcrotonyl-CoA + HCO3- <=> ADP + Orthophosphate + 3-Methylglutaconyl-CoA (R04138, EC 6.4.1.4). Catalysed by 3-methylcrotonyl-CoA carboxylase beta subunit: K9M52_11630.
- (S)-3-Hydroxy-3-methylglutaryl-CoA => Acetoacetate. (S)-3-Hydroxy-3-methylglutaryl-CoA <=> Acetyl-CoA + Acetoacetate (R01360, EC 4.1.3.4). Catalysed by hydroxymethylglutaryl-CoA lyase: K9M52_15480.
- 2-Methylbut-2-enoyl-CoA => (2S,3S)-3-Hydroxy-2-methylbutanoyl-CoA. (2S,3S)-3-Hydroxy-2-methylbutanoyl-CoA <=> 2-Methylbut-2-enoyl-CoA + H2O (R04204, EC 4.2.1.17). Catalysed by 3-hydroxyacyl-CoA dehydrogenase / enoyl-CoA hydratase / 3-hydroxybutyryl-CoA epimerase: K9M52_06435.
- (2S,3S)-3-Hydroxy-2-methylbutanoyl-CoA <=> 2-Methylacetoacetyl-CoA. (2S,3S)-3-Hydroxy-2-methylbutanoyl-CoA + NAD+ <=> 2-Methylacetoacetyl-CoA + NADH + H+ (R04203, EC 1.1.1.35). Catalysed by 3-hydroxyacyl-CoA dehydrogenase / enoyl-CoA hydratase / 3-hydroxybutyryl-CoA epimerase: K9M52_06435.
- Acetyl-CoA <=> Acetoacetyl-CoA. 2 Acetyl-CoA <=> CoA + Acetoacetyl-CoA (R00238, EC 2.3.1.9). Catalysed by acetyl-CoA C-acetyltransferase: K9M52_01810.
- 2-Methylprop-2-enoyl-CoA => (S)-3-Hydroxyisobutyryl-CoA. 2-Methylprop-2-enoyl-CoA + H2O <=> (S)-3-Hydroxyisobutyryl-CoA (R04224, EC 4.2.1.17). Catalysed by 3-hydroxyacyl-CoA dehydrogenase / enoyl-CoA hydratase / 3-hydroxybutyryl-CoA epimerase: K9M52_06435.
- (S)-3-Hydroxyisobutyrate <=> (S)-Methylmalonate semialdehyde. (S)-3-Hydroxyisobutyrate + NAD+ <=> (S)-Methylmalonate semialdehyde + NADH + H+ (R05066, EC 1.1.1.31). Catalysed by 3-hydroxyisobutyrate dehydrogenase: K9M52_13035.
- 3-Methylcrotonyl-CoA <=> 3-Hydroxyisovaleryl-CoA. 3-Hydroxyisovaleryl-CoA <=> 3-Methylcrotonyl-CoA + H2O (R04137, EC 4.2.1.17). Catalysed by 3-hydroxyacyl-CoA dehydrogenase / enoyl-CoA hydratase / 3-hydroxybutyryl-CoA epimerase: K9M52_06435.
- Acetoacetate <=> Acetoacetyl-CoA. Succinyl-CoA + Acetoacetate <=> Succinate + Acetoacetyl-CoA (R00410, EC 2.8.3.5). Catalysed by 3-oxoacid CoA-transferase subunit A: K9M52_15850; 3-oxoacid CoA-transferase subunit B: K9M52_15845.
- L-Valine <=> 3-Methyl-2-oxobutanoic acid. L-Valine + 2-Oxoglutarate <=> 3-Methyl-2-oxobutanoic acid + L-Glutamate (R01214, EC 2.6.1.42). Catalysed by branched-chain amino acid aminotransferase: K9M52_15035.
- L-Isoleucine <=> (S)-3-Methyl-2-oxopentanoic acid. L-Isoleucine + 2-Oxoglutarate <=> (S)-3-Methyl-2-oxopentanoic acid + L-Glutamate (R02199, EC 2.6.1.42). Catalysed by branched-chain amino acid aminotransferase: K9M52_15035.
